# External stimuli response > salinity > SOS (Salt Overly Sensitive) signalling pathway > SOS3-SOS2 signalling > calcium-dependent regulatory protein (SCaBP8/CBL10)

Organism: Saccharum spontaneum
Source: MapMan bin assignment (PLAZA 5.0)

Genes assigned to this bin (2):
- Sspon.03G0012700-1A
- Sspon.03G0031480-1B

Identifier: 26.6.1.1.3
Parent bin: External stimuli response > salinity > SOS (Salt Overly Sensitive) signalling pathway > SOS3-SOS2 signalling
